Tyrosine, Tryptophan, and Phenylalanine Metabolism in Bradyrhizobium valentinum LmjM3
Subsystem of EMBL GEMs Bradyrhizobium valentinum LmjM3, a genome-scale metabolic model of Bradyrhizobium valentinum LmjM3. It holds 20 reactions and 33 genes.
The model file names no subsystems; reactions are grouped by the subsystem or pathway that their identifiers have in BiGG, VMH, KEGG or MetaCyc, so a group may be only a fragment of its pathway.

1. 3-deoxy-D-arabino-heptulosonate 7-phosphate synthetase (DDPA), EC 2.5.1.54
   D-Erythrose 4-phosphate + H2O + Phosphoenolpyruvate -> 2-Dehydro-3-deoxy-D-arabino-heptonate 7-phosphate + Phosphate  (cytosol)
   Genes: WP_057850297.1 or WP_057850732.1

2. 3-dehydroquinate synthase (DHQS), EC 4.2.3.4
   2-Dehydro-3-deoxy-D-arabino-heptonate 7-phosphate -> 3-Dehydroquinate + Phosphate  (cytosol)
   Genes: WP_057853514.1 or WP_057854986.1

3. 3-dehydroquinate dehydratase, irreversible (DHQTi), EC 4.2.1.10
   3-Dehydroquinate -> 3-Dehydroshikimate + H2O  (cytosol)
   Genes: WP_057848801.1 or WP_057854750.1 or WP_082646355.1

4. Shikimate dehydrogenase (SHK3Dr), EC 1.1.1.282
   3-Dehydroshikimate + H+ + NADPH <-> NADP+ + Shikimate  (cytosol)
   Genes: WP_057853389.1 or WP_057853700.1

5. Shikimate kinase (SHKK), EC 2.7.1.71
   ATP + Shikimate -> ADP + H+ + Shikimate 5-phosphate  (cytosol)
   Genes: WP_057853514.1 or WP_057854985.1

6. 3-phosphoshikimate 1-carboxyvinyltransferase (PSCVT), EC 2.5.1.19
   Phosphoenolpyruvate + Shikimate 5-phosphate <-> 5-O-(1-Carboxyvinyl)-3-phosphoshikimate + Phosphate  (cytosol)
   Genes: WP_057850014.1

7. Chorismate synthase (CHORS), EC 4.2.3.5
   5-O-(1-Carboxyvinyl)-3-phosphoshikimate -> Chorismate + Phosphate  (cytosol)
   Genes: WP_057855119.1

8. Anthranilate synthase (ANS), EC 4.1.3.27
   Chorismate + L-Glutamine -> Anthranilate + L-Glutamate + H+ + Pyruvate  (cytosol)
   Genes: WP_057846708.1 or WP_057850564.1 or (WP_057846708.1 and WP_057850564.1)

9. Anthranilate phosphoribosyltransferase (ANPRT), EC 2.4.2.18
   Anthranilate + 5-Phospho-alpha-D-ribose 1-diphosphate -> Diphosphate + N-(5-Phospho-D-ribosyl)anthranilate  (cytosol)
   Genes: WP_057846708.1 or WP_057848816.1 or WP_057850898.1

10. Phosphoribosylanthranilate isomerase (irreversible) (PRAIi), EC 5.3.1.24
   N-(5-Phospho-D-ribosyl)anthranilate -> 1-(2-Carboxyphenylamino)-1-deoxy-D-ribulose 5-phosphate  (cytosol)
   Genes: WP_057850017.1

11. Indole-3-glycerol-phosphate synthase (IGPS), EC 4.1.1.48
   1-(2-Carboxyphenylamino)-1-deoxy-D-ribulose 5-phosphate + H+ -> C'-(3-Indolyl)-glycerol 3-phosphate + CO2 + H2O  (cytosol)
   Genes: WP_057848817.1 or WP_057850899.1

12. Tryptophan synthase (indoleglycerol phosphate) (TRPS1), EC 4.2.1.20
   C'-(3-Indolyl)-glycerol 3-phosphate + L-Serine -> Glyceraldehyde 3-phosphate + H2O + L-Tryptophan  (cytosol)
   Genes: WP_057850018.1 and WP_057850019.1

13. Tryptophan synthase (indoleglycerol phosphate) (TRPS3), EC 4.2.1.20
   C'-(3-Indolyl)-glycerol 3-phosphate -> Glyceraldehyde 3-phosphate + Indole  (cytosol)
   Genes: WP_057850019.1

14. Tryptophan synthase (indole) (TRPS2), EC 4.2.1.20
   Indole + L-Serine -> H2O + L-Tryptophan  (cytosol)
   Genes: WP_057850018.1

15. Phenylalanine transaminase (PHETA1), EC 2.6.1.9
   2-Oxoglutarate + L-Phenylalanine <-> L-Glutamate + Phenylpyruvate  (cytosol)
   Genes: WP_057849666.1 or WP_057849674.1 or WP_057849920.1 or WP_057850681.1 or WP_057850974.1 or WP_057851393.1 or WP_057853409.1 or WP_057855163.1 or WP_057855834.1

16. Tyrosine transaminase (TYRTA), EC 2.6.1.1, 2.6.1.5, 2.6.1.57
   2-Oxoglutarate + L-Tyrosine <-> 3-(4-Hydroxyphenyl)pyruvate + L-Glutamate  (cytosol)
   Genes: WP_057849666.1 or WP_057849674.1 or WP_057849920.1 or WP_057850681.1 or WP_057851393.1 or WP_057853409.1 or WP_057855163.1 or WP_057855834.1

17. Chorismate mutase (CHORM), EC 5.4.99.5
   Chorismate -> Prephenate  (cytosol)
   Genes: WP_057848662.1 or WP_057855162.1

18. Prephenate dehydrogenase (PPND), EC 1.3.1.12
   NAD+ + Prephenate -> 3-(4-Hydroxyphenyl)pyruvate + CO2 + NADH  (cytosol)
   Genes: WP_057850014.1 or WP_057855164.1

19. Prephenate dehydratase (PPNDH), EC 4.2.1.91
   H+ + Prephenate -> CO2 + H2O + Phenylpyruvate  (cytosol)
   Genes: WP_057848662.1 or WP_057855162.1

20. Quinate dehydrogenase (QUINDH), EC 1.1.1.282
   NAD+ + Quinate <-> 3-Dehydroquinate + 2 H+ + NADH  (cytosol)
   Genes: WP_057853700.1